Organism: Acidocella aromatica. Proteins placed by automatic annotation (unreviewed entries).

Other members. Genes: lspA (HNP71_000305, A0A840VKG7)

Pathway: lipoprotein biosynthesis (signal peptide cleavage) (protein modification) in Acidocella aromatica.
